# Lysine degradation - Prunus persica (peach)
KEGG pathway pper00310
Organism: Prunus persica (peach) (Eukaryotes > Plants > Eudicots > Rose family)
The steps and any description are KEGG's general ones. This genome's genes are matched to them by orthology.
Class: Metabolism > Amino acid metabolism

Reactions
- Crotonoyl-CoA => (S)-3-Hydroxybutanoyl-CoA. (S)-3-Hydroxybutanoyl-CoA <=> Crotonoyl-CoA + H2O (R03026, EC 4.2.1.17). Catalysed by enoyl-CoA hydratase: 18793057.
- Acetoacetyl-CoA => Acetyl-CoA. 2 Acetyl-CoA <=> CoA + Acetoacetyl-CoA (R00238, EC 2.3.1.9). Catalysed by acetyl-CoA C-acetyltransferase: 18781883, 18780173.
- L-Lysine => N6-(L-1,3-Dicarboxypropyl)-L-lysine. N6-(L-1,3-Dicarboxypropyl)-L-lysine + NADP+ + H2O <=> L-Lysine + 2-Oxoglutarate + NADPH + H+ (R00716, EC 1.5.1.8). Catalysed by alpha-aminoadipic semialdehyde synthase: 18769367.
- N6-(L-1,3-Dicarboxypropyl)-L-lysine <=> L-2-Aminoadipate 6-semialdehyde. N6-(L-1,3-Dicarboxypropyl)-L-lysine + NAD+ + H2O <=> L-Glutamate + L-2-Aminoadipate 6-semialdehyde + NADH + H+ (R02313, EC 1.5.1.9). Catalysed by alpha-aminoadipic semialdehyde synthase: 18769367.
- L-2-Aminoadipate 6-semialdehyde => L-2-Aminoadipate. L-2-Aminoadipate 6-semialdehyde + NAD+ + H2O <=> L-2-Aminoadipate + NADH + H+ (R03102, EC 1.2.1.31). Catalysed by aldehyde dehydrogenase family 7 member A1: 18770979.
- L-2-Aminoadipate 6-semialdehyde => L-2-Aminoadipate. L-2-Aminoadipate 6-semialdehyde + NADP+ + H2O <=> L-2-Aminoadipate + NADPH + H+ (R03103, EC 1.2.1.31). Catalysed by aldehyde dehydrogenase family 7 member A1: 18770979.
- [Dihydrolipoyllysine-residue succinyltransferase] S-glutaryldihydrolipoyllysine => Glutaryl-CoA. Glutaryl-CoA + Enzyme N6-(dihydrolipoyl)lysine <=> CoA + [Dihydrolipoyllysine-residue succinyltransferase] S-glutaryldihydrolipoyllysine (R02571, EC 2.3.1.61). Catalysed by 2-oxoglutarate dehydrogenase E2 component (dihydrolipoamide succinyltransferase): 18782593, 18780785.
- Enzyme N6-(dihydrolipoyl)lysine => Enzyme N6-(lipoyl)lysine. Enzyme N6-(dihydrolipoyl)lysine + NAD+ <=> Enzyme N6-(lipoyl)lysine + NADH + H+ (R07618, EC 1.8.1.4). Catalysed by dihydrolipoyl dehydrogenase: 18793393, 18789271.
- L-Pipecolate => (S)-2,3,4,5-Tetrahydropyridine-2-carboxylate. L-Pipecolate + Oxygen <=> (S)-2,3,4,5-Tetrahydropyridine-2-carboxylate + Hydrogen peroxide (R02204, EC 1.5.3.7). Catalysed by sarcosine oxidase / L-pipecolate oxidase: 18791116, 18791537.
- Protein lysine => Protein N6-methyl-L-lysine. Protein lysine + S-Adenosyl-L-methionine <=> Protein N6-methyl-L-lysine + S-Adenosyl-L-homocysteine (R03875, EC 2.1.1.354, 2.1.1.355, 2.1.1.356, 2.1.1.357, 2.1.1.368, 2.1.1.369, 2.1.1.60). Catalysed by [histone H3]-lysine9 N-trimethyltransferase EHMT: 18776331, 18790095, 18782141; [histone H3]-lysine4/36 N-trimethyltransferase SMYD: 18791679; [histone H3]-lysine27 N-trimethyltransferase EZH2: 18768715; [histone H3]-lysine36 N-dimethyltransferase SETMAR: 18771049; calmodulin-lysine N-methyltransferase: 18769369; [histone H3]-lysine4 N-trimethyltransferase ATXR3: 18783386; [histone H3]-lysine9 N-dimethyltransferase: 18785263, 18770807; [histone H3]-lysine27 N-methyltransferase: 18787154.
- Protein N6-methyl-L-lysine => Protein N6,N6-dimethyl-L-lysine. S-Adenosyl-L-methionine + Protein N6-methyl-L-lysine <=> S-Adenosyl-L-homocysteine + Protein N6,N6-dimethyl-L-lysine (R04866, EC 2.1.1.354, 2.1.1.355, 2.1.1.356, 2.1.1.357, 2.1.1.368, 2.1.1.60). Catalysed by [histone H3]-lysine9 N-trimethyltransferase EHMT: 18776331, 18790095, 18782141; [histone H3]-lysine4/36 N-trimethyltransferase SMYD: 18791679; [histone H3]-lysine27 N-trimethyltransferase EZH2: 18768715; [histone H3]-lysine36 N-dimethyltransferase SETMAR: 18771049; calmodulin-lysine N-methyltransferase: 18769369; [histone H3]-lysine4 N-trimethyltransferase ATXR3: 18783386; [histone H3]-lysine9 N-dimethyltransferase: 18785263, 18770807.
- Protein N6,N6-dimethyl-L-lysine => Protein N6,N6,N6-trimethyl-L-lysine. S-Adenosyl-L-methionine + Protein N6,N6-dimethyl-L-lysine <=> S-Adenosyl-L-homocysteine + Protein N6,N6,N6-trimethyl-L-lysine (R04867, EC 2.1.1.354, 2.1.1.355, 2.1.1.356, 2.1.1.60). Catalysed by [histone H3]-lysine9 N-trimethyltransferase EHMT: 18776331, 18790095, 18782141; [histone H3]-lysine4/36 N-trimethyltransferase SMYD: 18791679; [histone H3]-lysine27 N-trimethyltransferase EZH2: 18768715; calmodulin-lysine N-methyltransferase: 18769369; [histone H3]-lysine4 N-trimethyltransferase ATXR3: 18783386.
- 4-Trimethylammoniobutanal => 4-Trimethylammoniobutanoate. 4-Trimethylammoniobutanal + NAD+ + H2O <=> 4-Trimethylammoniobutanoate + NADH + H+ (R03283, EC 1.2.1.3). Catalysed by aldehyde dehydrogenase (NAD+): 18778473, 18769757, 18777134, 18788627, 18789616; aldehyde dehydrogenase family 7 member A1: 18770979.
